Pyridoxal phosphate biosynthesis in Raineyella fluvialis CBA3103

Genome GCF_009646095.1 (Actinomycetota); 5 of 8 orthologous groups present.

- dxs, Deoxyxylulose-5-phosphate synthase (COG1154; EC 2.2.1.7): Rai3103_RS15190 (WP_153573280.1, 642 aa)
- pdxA, 4-hydroxy-L-threonine phosphate dehydrogenase PdxA (COG1995; EC 1.1.1.262): Rai3103_RS05845 (WP_153571795.1, 344 aa)
- pdxK, Pyridoxal/pyridoxine/pyridoxamine kinase (COG2240; EC 2.7.1.35): Rai3103_RS14420 (WP_153573159.1, 284 aa)
- SNZ1, Pyridoxal 5'-phosphate synthase subunit PdxS (COG0214; EC 4.3.3.6): Rai3103_RS12240 (WP_153572832.1, 308 aa)
- SNZ2, Pyridoxal 5'-phosphate synthase subunit PdxT (glutamine amidotransferase) (COG0311; EC 4.3.3.6): Rai3103_RS12235 (WP_153572831.1, 203 aa)
Not found in this genome: PdxB (COG1052), pdxJ (COG0854), pdxH (COG0259)
